D-glycero-D-manno-heptose 7-phosphate biosynthesis in Veillonella montpellierensis DNF00314

Class: Carbohydrate biosynthesis. Proteins placed by automatic annotation (unreviewed entries).

Sub-pathway: D-glycero-alpha-D-manno-heptose 7-phosphate and D-glycero-beta-D-manno-heptose 7-phosphate from sedoheptulose 7-phosphate
Step 1 of 1: D-sedoheptulose-7-phosphate isomerase (EC 5.3.1.28). Genes: gmhA (HMPREF0872_01650, A0A096C015)
  2 D-sedoheptulose 7-phosphate = D-glycero-alpha-D-manno-heptose 7-phosphate + D-glycero-beta-D-manno-heptose 7-phosphate [RHEA:27489]
